Organism: Oceanisphaera profunda. Proteins placed by automatic annotation (unreviewed entries).

Member: D-glycero-beta-D-manno-heptose-7-phosphate kinase (EC 2.7.1.167); D-glycero-beta-D-manno-heptose 1-phosphate adenylyltransferase (EC 2.7.7.70). Genes: hldE (CBP31_05070, A0A1Y0D3G7)
  D-glycero-beta-D-manno-heptose 7-phosphate + ATP = D-glycero-beta-D-manno-heptose 1,7-bisphosphate + ADP + H(+) [RHEA:27473]
  D-glycero-beta-D-manno-heptose 1-phosphate + ATP + H(+) = ADP-D-glycero-beta-D-manno-heptose + diphosphate [RHEA:27465]
Member: lipid IVA 3-deoxy-D-manno-octulosonic acid transferase (EC 2.4.99.12). Genes: CBP31_06650 (A0A1Y0D466)
  lipid IVA (E. coli) + CMP-3-deoxy-beta-D-manno-octulosonate = alpha-Kdo-(2->6)-lipid IVA (E. coli) + CMP + H(+) [RHEA:28066]
Member: 3-deoxy-D-manno-octulosonic acid kinase (EC 2.7.1.166). Genes: kdkA (CBP31_06655, A0A1Y0D4A5)
  an alpha-Kdo-(2->6)-lipid IVA + ATP = a 4-O-phospho-alpha-Kdo-(2->6)-lipid IVA + ADP + H(+) [RHEA:74271]

Pathway: LPS core biosynthesis (bacterial outer membrane biogenesis) in Oceanisphaera profunda.
